Lactobacillus delbrueckii subsp. bulgaricus ATCC BAA-365

Carbohydrate-active enzymes of this genome, by CAZy family (locus or protein name [GenBank protein]).
Taxonomy ID: 321956
Lineage: cellular organisms; Bacteria; Bacillati; Bacillota; Bacilli; Lactobacillales; Lactobacillaceae; Lactobacillus; Lactobacillus delbrueckii; Lactobacillus delbrueckii subsp. bulgaricus
Glycoside Hydrolases (GH) in 12 proteins; GlycosylTransferases (GT) in 26 proteins; Carbohydrate Esterases (CE) in 1 proteins; Carbohydrate-Binding Modules (CBM) in 2 proteins

GH1 (2): LBUL_0258 (probable fragment) [ABJ57924.1]; LBUL_0049 (short fragment) [ABJ57737.1]
GH2 (1): LBUL_1114 [ABJ58656.1]
GH13 (3): LBUL_0059 (fragment) [ABJ57747.1]; LBUL_1657 [ABJ59120.1]; unnamed protein product (fragment) [CAZ78827.1]
GH25 (2): LBUL_0031 [ABJ57723.1]; LBUL_0482 [ABJ58123.1]
GH31+CBM32 (1): LBUL_0170 [ABJ57847.1]
GH73 (2): LBUL_0197 [ABJ57874.1]; LBUL_0412 [ABJ58060.1]
GHnc (1): LBUL_0879 (fragment) [ABJ58459.1]
GT1 (1): LBUL_1855 + LBUL_1854 [ABJ59257.1]
GT2 (6): LBUL_0061 [ABJ57749.1]; LBUL_0154 [ABJ57833.1]; LBUL_1542 [ABJ59032.1]; LBUL_1808 [ABJ59221.1]; LBUL_1843 [ABJ59249.1]; LBUL_1848 [ABJ59254.1]
GT4 (4): LBUL_0403 [ABJ58053.1]; LBUL_1709 [ABJ59160.1]; LBUL_1710 [ABJ59161.1]; LBUL_1807 [ABJ59220.1]
GT8 (3): LBUL_0107 (fragment) [ABJ57789.1]; LBUL_0108 [ABJ57790.1]; LBUL_1600 [ABJ59078.1]
GT14 (1): LBUL_1813 (probable fragment) [ABJ59225.1]
GT26 (1): LBUL_0402 [ABJ58052.1]
GT28 (1): LBUL_0674 [ABJ58300.1]
GT32 (2): LBUL_0404 [ABJ58054.1]; LBUL_1853 [ABJ59256.1]
GT51 (2): LBUL_0919 [ABJ58495.1]; LBUL_1431 [ABJ58940.1]
GT111 (2): LBUL_1811 [ABJ59223.1]; LBUL_1806 [ABJ59219.1]
GT119 (2): LBUL_0697 [ABJ58323.1]; LBUL_0649 [ABJ58275.1]
GT122 (1): LBUL_1805 [ABJ59218.1]
CE9 (1): LBUL_0171 [ABJ57848.1]
CBM50+CBM50 (1): LBUL_0140 [ABJ57819.1]